RNA processing > pre-mRNA splicing > U2-type-intron-specific major spliceosome > U2 small nuclear ribonucleoprotein particle (snRNP) > splicing factor 3B complex > component SF3B6
Oryza brachyantha, MapMan bin assignment (PLAZA 5.0)

Identifier: 16.2.1.2.4.6
Parent bin: RNA processing > pre-mRNA splicing > U2-type-intron-specific major spliceosome > U2 small nuclear ribonucleoprotein particle (snRNP) > splicing factor 3B complex

Genes assigned to this bin (1):
- LOC102702832 (splicing factor 3B subunit 6-like protein)
